Molybdopterin biosynthesis in Zalophus californianus

Class: Cofactor biosynthesis. Proteins placed by automatic annotation (unreviewed entries).

Member: molybdopterin synthase (EC 2.8.1.12). Genes: MOCS2 (A0A6J2DUZ1)
  2 [molybdopterin-synthase sulfur-carrier protein]-C-terminal-Gly-aminoethanethioate + cyclic pyranopterin phosphate + H2O = molybdopterin + 2 [molybdopterin-synthase sulfur-carrier protein]-C-terminal Gly-Gly + 2 H(+) [RHEA:26333]
Member: molybdopterin molybdotransferase (EC 2.10.1.1); molybdopterin adenylyltransferase (EC 2.7.7.75). Genes: GPHN (A0A6J2B505)
  adenylyl-molybdopterin + molybdate = Mo-molybdopterin + AMP + H(+) [RHEA:35047]
  molybdopterin + ATP + H(+) = adenylyl-molybdopterin + diphosphate [RHEA:31331]
Member: molybdopterin-synthase adenylyltransferase (EC 2.7.7.80); molybdopterin synthase sulfurtransferase (EC 2.8.1.11). Genes: MOCS3 (A0A6J2FFF5)
  [molybdopterin-synthase sulfur-carrier protein]-C-terminal Gly-Gly + ATP + H(+) = [molybdopterin-synthase sulfur-carrier protein]-C-terminal Gly-Gly-AMP + diphosphate [RHEA:43616]
  [molybdopterin-synthase sulfur-carrier protein]-C-terminal Gly-Gly-AMP + S-sulfanyl-L-cysteinyl-[cysteine desulfurase] + AH2 = [molybdopterin-synthase sulfur-carrier protein]-C-terminal-Gly-aminoethanethioate + L-cysteinyl-[cysteine desulfurase] + A + AMP + 2 H(+) [RHEA:48612]
Member: cyclic pyranopterin monophosphate synthase (EC 4.6.1.17); GTP 3',8-cyclase (EC 4.1.99.22). Genes: MOCS1 (A0A6J2DL22)
  (8S)-3',8-cyclo-7,8-dihydroguanosine 5'-triphosphate = cyclic pyranopterin phosphate + diphosphate [RHEA:49580]
  GTP + AH2 + S-adenosyl-L-methionine = (8S)-3',8-cyclo-7,8-dihydroguanosine 5'-triphosphate + 5'-deoxyadenosine + L-methionine + A + H(+) [RHEA:49576]
